Exchange and demand reactions in Rhodopseudomonas palustris BAL398
Subsystem of EMBL GEMs Rhodopseudomonas palustris BAL398, a genome-scale metabolic model of Rhodopseudomonas palustris BAL398. It holds 191 reactions.

Boundary reactions, extracellular space, both ways: D-Glucose; H2O; H+; L-Leucine; 3 Hydroxyphenylacetic acid; L-alanine-D-glutamate-meso-2,6-diaminoheptanedioate; 4-Aminobenzoate; 4-Hydroxybenzoate; L-Alanine; Chloride; L-alanine-D-glutamate-meso-2,6-diaminoheptanedioate-D-alanine; Dextrin; L Arabinitol; 4-Aminobutanoate; Acetoacetate; Acetaldehyde; Acetate; Phosphate; R Acetoin; Adenosine; Inosine; Ammonium; Acetamide; Agmatine; L-Malate; D-Alanine; Glycine; L-Threonine; L-Arginine; AMP; Cys-Gly; Maltose; N-Acetyl-D-glucosamine(anhydrous)N-Acetylmuramic acid; D Arabinose; Fe3+; L-Lysine; L-Aspartate; Arsenite; Arsenate; Potassium; Methanol; Butanol; Butanesulfonate; Butyrate (n-C4:0); Benzoate; Calcium; Cellulose (n=4 repeating units); Citrate; Magnesium; Mn2+; Co2+; Zinc; Succinate; Formate; Oxalate; CMP; CO2; Coenzyme A; Coniferol; L-Carnitine; Crotonobetaine; Cu2+; Cu+; Cyanate; O2; L-Glutamate; Cytidine; Diacetyl; Deoxyadenosine; DAMP; Decanoate (n-C10:0); DCMP; Deoxycytidine; DGMP; Deoxyguanosine; Deoxyribose; DTMP; Deoxyuridine; Celluose (n=500 repeating units, beta-1,4 glc); D-Galacturonate; Ethanesulfonate; Ethanol; H2; Fe2+; Enterochelin; Fe-enterobactin; Folate; D-Fructose; Fumarate; Sn-Glycero-3-phosphocholine; Sn-Glycero-3-phospho-1-inositol; Glycerophosphoserine; D-Galactose; Beta D-Galactose; D-Galactarate; Galactitol; Reduced glutathione; D-Gluconate; D-Glucuronate; Beta-1,3/1,4-glucan (Barley, n=1500, Glc beta1->3,4 Glc); Beta-1,3/1,4-glucan (Barley, n=6, Glc beta1->3,4 Glc); Beta-1,3/1,4-glucan (Barley, n=4, Glc beta1->3,4 Glc); Glycerol 3-phosphate; Glycine betaine; Glycerol 2-phosphate; Glycerol; 4-Amino-4-deoxy-L-arabinose modified core oligosaccharide lipid A (G. metallireducens, variant 1); Oxidized glutathione; Hydrogen peroxide; Guanine; Hydrogen sulfide; 3-hydroxycinnamic acid; Hexanesulfonate; L-Histidine; 4-Hydroxyphenylacetate; 3-(3-hydroxy-phenyl)propionate; Hypoxanthine; Taurine; Isobutyrate; Indole 3 acetaldehyde; L-Isoleucine; IMP; Isethionic acid; KDO(2)-lipid IV(A); L-Cysteate; KDO(2)-lipid (A); D-Malate; Maltoheptaose; D-Mannose 6-phosphate; Two linked disacharide pentapeptide murein units (uncrosslinked, middle of chain); Two disacharide linked murein units, pentapeptide crosslinked tetrapeptide (A2pm->D-ala) (middle of chain); Three disacharide linked murein units (pentapeptide crosslinked tetrapeptide (A2pm->D-ala) tetrapeptide corsslinked tetrapeptide (A2pm->D-ala)) (middle of chain); Two disacharide linked murein units, tetrapeptide corsslinked tetrapeptide (A2pm->D-ala) (middle of chain); Three disacharide linked murein units (tetrapeptide crosslinked tetrapeptide (A2pm->D-ala) & tetrapeptide corsslinked tetrapeptide (A2pm->D-ala)) (middle of chain); Two linked disacharide pentapeptide and tetrapeptide murein units (uncrosslinked, middle of chain); Two linked disacharide tetrapeptide murein units (uncrosslinked, middle of chain); Two linked disacharide tetrapeptide and tripeptide murein units (uncrosslinked, middle of chain); Two linked disacharide pentapeptide and tripeptide murein units (uncrosslinked, middle of chain); L-Methionine; Molybdate; Methanesulfonate; Nitrous oxide; NMN; Nitrite; UMP; N Ribosylnicotinamide C11H15N2O5; Nitrate; Uridine; Oxaloacetate; Undecaprenyl diphosphate galactose-rhamnose-mannose-abequose-acetyl.
Boundary reactions, extracellular space, both ways: Octanoate (n-C8:0); Orotate; Phenylacetic acid; Phthiocerol dimycocerosate A (Mtb); (R)-Pantothenate; Propionate (n-C3:0); Phenylpropanoate; L-Prolinylglycine; Putrescine; Pyridoxine; Pyruvate; Sulfate; L-Valine; Ribitol; Spermidine; D-Ribose; D-Sorbitol; Shikimate; Sulfite; Sulfur; Sucrose; Sulfoacetate; D-tartrate; Thymidine; Trimethylamine; Trimethylamine N-oxide; Trehalose; Thiosulfate; Vanillin; Vanillate; Xanthosine 5'-phosphate; Xanthosine.
Boundary reactions, cytosol, leaves the system: 2-Octaprenyl-6-hydroxyphenol; P-Cresol; 4-Hydroxy-benzyl alcohol; 5'-deoxyribose; Aminoacetaldehyde; Bis-molybdopterin guanine dinucleotide; Heme O; Lipoate (protein bound); Siroheme.